Organism: Oryza nivara
Source: OnivaraCyc enzyme list, placed on PMN pathways by enzyme name (computationally predicted pathway/genome database)

Reactions in order:
1. a ferrohemoglobin [in] + nitrite [in] + H+ [in] => a ferrihemoglobin [in] + nitric oxide [in] + OH- [in] (EC 1.7.2)
   enzyme: nitrite reducase, encoded by ONIVA05G23810, ONIVA03G10040
2. 3 ferrohemoglobin [in] + nitric oxide [in] + 3 H+ [in] => 3 ferrihemoglobin [in] + hydroxylamine [in] (EC 1.7.2)
   no enzyme is linked to this step in the database
3. 2 ferrohemoglobin [in] + hydroxylamine [in] + 2 H+ [in] => 2 ferrihemoglobin [in] + ammonium [in] + OH- [in] (EC 1.7.2)
   enzyme: hydroxylamine reductase, encoded by ONIVA05G23810, ONIVA03G10040

Genes (2): ONIVA05G23810, ONIVA03G10040

The pathway described above is: nitrite reduction (hemoglobin)

Identifier: PWY-7683
Pathway class: Nitrogen Compound Metabolism
Evidence in the reference record: computational

Summary (from the reference record of this pathway):
Summary from MetaCyc:

Globin proteins are ubiquitous in living organisms and carry out a variety of functions related to the ability of their prosthetic heme group to bind gaseous ligands, such as oxygen, nitric oxide (NO), and carbon monoxide. In addition to binding gases, they catalyze important reactions with nitrogen oxide species, such as NO dioxygenation and nitrite reduction [PMID 24477516].

One such reaction catalyzed by globins that has received increasing attention is the formation of NO from nitrite, due to its potential as a hypoxic NO signaling mechanism. In mammals NO is mainly produced by NO synthases (see EC 1.14.13.39 and EC 1.14.13.165). Mammalian hemoglobins including myoglobin, blood cell hemoglobin, neuroglobin, and cytoglobin, were all shown to reduce nitrite to form nitric oxide, but with very slow rate constants, making it unlikely that they contribute significantly to NO production.

On the other hand, hemoglobins from plants and cyanobacteria, which are not oxygen transporters, have been shown to catalyze this conversion at much higher rates, up to 10-fold higher than animal hemoglobins [PMID 21495624]. These organisms, when under hypoxic conditions, contain much higher (millimolar) nitrite concentrations (resulting from their assimilatory nitrogen metabolism). These rate constants, along with the relatively high concentrations of nitrite present during hypoxia, suggest that plant and cyanobacterial hemoglobins could serve as anaerobic nitrite reductases in vivo.

While the fate of NO is not yet known with certainty, it has been shown that the plant and cyanobacterial enzymes can also reduce hydroxylamine to ammonium, at rates 100-2500 times faster than animal hemoglobins [PMID 22080728]. The authors proposed that during extreme hypoxia plant and cyanobacterial hemoglobins catalyze the sequential reduction of nitrite to ammonium in a series of steps similar to that observed in siroheme containing nitrite/sulfite reductases, including the one-electron reduction of nitrite to nitric oxide, the three-electron reduction of nitric oxide to hydroxylamine, and the two-electron reduction of hydroxylamine to ammonium [PMID 22080728].
